Organism: Saccharothrix espanaensis DSM 44229. Proteins placed by automatic annotation (unreviewed entries).

Other members. Genes: BN6_50480 (K0JWS5)

Pathway: UDP-alpha-D-xylose biosynthesis (nucleotide-sugar biosynthesis) in Saccharothrix espanaensis DSM 44229.
